L-proline degradation into L-glutamate in Citrobacter koseri ATCC BAA-895

Class: Amino-acid degradation. Proteins placed by automatic annotation (unreviewed entries).

Sub-pathway: L-glutamate from L-proline
Step 2 of 2: L-glutamate gamma-semialdehyde dehydrogenase (EC 1.2.1.88); proline dehydrogenase (EC 1.5.5.2). Genes: CKO_02042 (A8AI55)
  L-glutamate 5-semialdehyde + NAD(+) + H2O = L-glutamate + NADH + 2 H(+) [RHEA:30235]
  L-proline + a quinone = (S)-1-pyrroline-5-carboxylate + a quinol + H(+) [RHEA:23784]
